Pathway: ECM-receptor interaction - Galendromus occidentalis (western predatory mite)
KEGG pathway goe04512
Organism: Galendromus occidentalis (western predatory mite) (Eukaryotes > Animals > other Arthropods > Chelicerates)
Projected from a reference pathway through KEGG orthologs, so not all of it need apply to this organism.
Class: Environmental Information Processing > Signaling molecules and interaction

Interactions and regulation (reference wiring, genes placed by orthology)
  100899759 [COL2A]/100901975 [COL4A] activates mys.
  LanB2 group (LanB2, LanB1, wb, LanA) activates mys.
  100899759 [COL2A]/100901975 [COL4A] activates mys.
  LanB2 group activates mys.
  LanB2 group activates mys.
  Tsp activates mys.
  100899759 [COL2A]/100901975 [COL4A] activates mys.
  100899759 [COL2A]/100901975 [COL4A] activates mys.
  LanB2 group activates mys.
  100899759 [COL2A]/100901975 [COL4A] activates mys.
  100899759 [COL2A]/100901975 [COL4A] activates mys.
  LanB2 group activates mys.
  LanB2 group activates mys.

Genes
  100899759: collagen alpha-1(I) chain [K19719]
  100901975: collagen alpha-2(IV) chain [K06237]
  wb (100900764): laminin subunit alpha-1 [K05637]
  LanA (100904145): laminin subunit alpha [K06240]
  LanB1 (100901656): LOW QUALITY PROTEIN: laminin subunit beta-1 [K05636]
  LanB2 (100903091): laminin subunit gamma-1 [K05635]
  Tsp (100899248): cartilage oligomeric matrix protein [K04659]
  100897335: LOW QUALITY PROTEIN: agrin-like [K06254]
  mys (100897265): LOW QUALITY PROTEIN: integrin beta-PS [K05719]
  100897219
  100899338
